A KEGG organism pathway
Organism: Qipengyuania profunda (Prokaryotes > Bacteria > Alphaproteobacteria > Qipengyuania)
The steps and any description are KEGG's general ones. This genome's genes are matched to them by orthology.
Only part of this genome's gene assignments is listed here.

## Reaction sequence 1 (genes listed for only part of it)
Step 1: Glycine + NAD+ => ADP-5-ethyl-4-methylthiazole-2-carboxylate. Reaction R12026.
Step 2: ADP-5-ethyl-4-methylthiazole-2-carboxylate => 2-(2-Carboxy-4-methylthiazol-5-yl)ethyl phosphate. Reaction R10711.
Step 3: New starting compound: Aminoimidazole ribotide => 4-Amino-2-methyl-5-(phosphooxymethyl)pyrimidine. Aminoimidazole ribotide + S-Adenosyl-L-methionine <=> 4-Amino-2-methyl-5-(phosphooxymethyl)pyrimidine + 5'-Deoxyadenosine + L-Methionine + Formate + CO (R03472, EC 4.1.99.17). Catalysed by phosphomethylpyrimidine synthase: thiC (SD421_05050).
Step 4: 4-Amino-2-methyl-5-(phosphooxymethyl)pyrimidine => 4-Amino-5-hydroxymethyl-2-methylpyrimidine diphosphate. ATP + 4-Amino-2-methyl-5-(phosphooxymethyl)pyrimidine <=> ADP + 4-Amino-5-hydroxymethyl-2-methylpyrimidine diphosphate (R04509, EC 2.7.4.7). Catalysed by hydroxymethylpyrimidine/phosphomethylpyrimidine kinase: thiD (SD421_06100).
Step 5: 4-Amino-5-hydroxymethyl-2-methylpyrimidine diphosphate + 2-(2-Carboxy-4-methylthiazol-5-yl)ethyl phosphate => Thiamin monophosphate. Reaction R10712.
Step 6: Thiamin monophosphate => Thiamin diphosphate. ATP + Thiamin monophosphate <=> ADP + Thiamin diphosphate (R00617, EC 2.7.4.16). Catalysed by thiamine-monophosphate kinase: thiL (SD421_13215).

## Further reactions
* 1-Deoxy-D-xylulose 5-phosphate + Iminoglycine + Thiocarboxy-[sulfur-carrier protein] => 2-[(2R,5Z)-2-Carboxy-4-methylthiazol-5(2H)-ylidene]ethyl phosphate. 1-Deoxy-D-xylulose 5-phosphate + Iminoglycine + Thiocarboxy-[sulfur-carrier protein] <=> 2-[(2R,5Z)-2-Carboxy-4-methylthiazol-5(2H)-ylidene]ethyl phosphate + Sulfur-carrier protein + 2 H2O (R10247, EC 2.8.1.10). Catalysed by thiazole synthase: thiS (SD421_02680).
* 4-Amino-5-hydroxymethyl-2-methylpyrimidine => 4-Amino-2-methyl-5-(phosphooxymethyl)pyrimidine. ATP + 4-Amino-5-hydroxymethyl-2-methylpyrimidine <=> ADP + 4-Amino-2-methyl-5-(phosphooxymethyl)pyrimidine (R03471, EC 2.7.1.49). Catalysed by hydroxymethylpyrimidine/phosphomethylpyrimidine kinase: thiD.
* Thiamin diphosphate => Thiamin triphosphate. Thiamin diphosphate + ADP <=> Thiamin triphosphate + AMP (R11319, EC 2.7.4.3). Catalysed by adenylate kinase: SD421_08890.
* D-Glyceraldehyde 3-phosphate + Pyruvate => 1-Deoxy-D-xylulose 5-phosphate. Pyruvate + D-Glyceraldehyde 3-phosphate <=> 1-Deoxy-D-xylulose 5-phosphate + CO2 (R05636, EC 2.2.1.7). Catalysed by 1-deoxy-D-xylulose-5-phosphate synthase: dxs (SD421_03145).
* [Enzyme]-cysteine + L-Cysteine => [Enzyme]-S-sulfanylcysteine. [Enzyme]-cysteine + L-Cysteine <=> [Enzyme]-S-sulfanylcysteine + L-Alanine (R07460, EC 2.8.1.7). Catalysed by cysteine desulfurase: SD421_13615.

Name of this pathway: Thiamine metabolism - Qipengyuania profunda
KEGG pathway qpr00730
Class: Metabolism > Metabolism of cofactors and vitamins
